TRNA-queuosine biosynthesis in Sphingomonas populi

Class: tRNA modification. Proteins placed by automatic annotation (unreviewed entries).

Member: preQ1 synthase (EC 1.7.1.13). Genes: queF (EWE75_11495, A0A4Q6XVI4)
  7-aminomethyl-7-carbaguanine + 2 NADP(+) = 7-cyano-7-carbaguanine + 2 NADPH + 3 H(+) [RHEA:13409]
Member: tRNA-guanosine(34) preQ1 transglycosylase (EC 2.4.2.29). Genes: tgt (EWE75_17700, A0A4Q6Y1K2)
  7-aminomethyl-7-carbaguanine + guanosine(34) in tRNA = 7-aminomethyl-7-carbaguanosine(34) in tRNA + guanine [RHEA:24104]
Member: S-adenosylmethionine:tRNA ribosyltransferase-isomerase (EC 2.4.99.17). Genes: queA (EWE75_10925, A0A4Q6Y4Y4)
  7-aminomethyl-7-carbaguanosine(34) in tRNA + S-adenosyl-L-methionine = epoxyqueuosine(34) in tRNA + adenine + L-methionine + 2 H(+) [RHEA:32155]
Member: epoxyqueuosine reductase (EC 1.17.99.6). Genes: queG (EWE75_06340, A0A4Q6Y711)
  epoxyqueuosine(34) in tRNA + AH2 = queuosine(34) in tRNA + A + H2O [RHEA:32159]
